Organism: Capsicum annuum
Source: MapMan bin assignment (PLAZA 5.0)

Genes assigned to this bin (1):
- CAN.G282.44

MapMan bin: Nucleotide metabolism > pyrimidines > de novo biosynthesis > dihydroorotate dehydrogenase
Identifier: 6.2.1.4
Parent bin: Nucleotide metabolism > pyrimidines > de novo biosynthesis
